Transport, Outer Membrane Porin in Caloramator proteoclasticus DSM 10124
Subsystem of EMBL GEMs Caloramator proteoclasticus DSM 10124, a genome-scale metabolic model of Caloramator proteoclasticus DSM 10124. It holds 56 reactions and 2 genes.
The model file names no subsystems; reactions are grouped by the subsystem or pathway that their identifiers have in BiGG, VMH, KEGG or MetaCyc, so a group may be only a fragment of its pathway.

1. Acetate transport via diffusion (extracellular to periplasm)
   Acetate [extracellular space] ⇌ Acetate [periplasm]
   Genes: WP_073247652.1

2. Adenine transport via diffusion (extracellular to periplasm)
   Adenine [extracellular space] ⇌ Adenine [periplasm]

3. Agmatine transport via diffusion (extracellular to periplasm)
   Agmatine [extracellular space] ⇌ Agmatine [periplasm]

4. Arbutin transport via diffusion (extracellular to periplasm)
   Arbutin [extracellular space] → Arbutin [periplasm]

5. L-aspartate transport via diffusion (extracellular to periplasm)
   L-Aspartate [extracellular space] ⇌ L-Aspartate [periplasm]

6. Butyrate transport via diffusion (extracellular to periplasm)
   Butyrate (n-C4:0) [extracellular space] ⇌ Butyrate (n-C4:0) [periplasm]
   Genes: WP_073247652.1

7. Calcium (Ca+2) transport via diffusion (extracellular to periplasm), EC 3.6.3.8
   Calcium [extracellular space] ⇌ Calcium [periplasm]
   Genes: WP_073247652.1

8. Cadmium (Cd+2) transport via diffusion (extracellular to periplasm)
   Cadmium [extracellular space] ⇌ Cadmium [periplasm]
   Genes: WP_073247652.1

9. Cellobiose transport transport via diffusion extracellular to periplasm
   Cellobiose [extracellular space] ⇌ Cellobiose [periplasm]
   Genes: WP_073249964.1

10. Cellobiose transport via permease
   Cellobiose [periplasm] → Cellobiose [cytosol]

11. Chloride (Cl-1) transport via diffusion (extracellular to periplasm)
   Chloride [extracellular space] ⇌ Chloride [periplasm]
   Genes: WP_073247652.1

12. CO2 transport via diffusion (extracellular to periplasm)
   CO2 [extracellular space] ⇌ CO2 [periplasm]
   Genes: WP_073247652.1

13. Cobalt (Co+2) transport via diffusion (extracellular to periplasm)
   Co2+ [extracellular space] ⇌ Co2+ [periplasm]
   Genes: WP_073247652.1

14. Copper (Cu+2) transport via diffusion (extracellular to periplasm)
   Cu2+ [extracellular space] ⇌ Cu2+ [periplasm]
   Genes: WP_073247652.1

15. D-Alanine transport via diffusion (extracellular to periplasm)
   D-Alanine [extracellular space] ⇌ D-Alanine [periplasm]

16. D-arabinose transport via diffusion (extracellular to periplasm)
   D Arabinose [extracellular space] ⇌ D Arabinose [periplasm]
   Genes: WP_073249964.1

17. Ethanol transport via diffusion (extracellular to periplasm)
   Ethanol [extracellular space] ⇌ Ethanol [periplasm]
   Genes: WP_073247652.1

18. Iron (II) transport via diffusion (extracellular to periplasm)
   Fe2+ [extracellular space] ⇌ Fe2+ [periplasm]
   Genes: WP_073247652.1

19. Iron (III) transport via diffusion (extracellular to periplasm)
   Fe3+ [extracellular space] ⇌ Fe3+ [periplasm]
   Genes: WP_073247652.1

20. Formate transport via diffusion (extracellular to periplasm)
   Formate [extracellular space] ⇌ Formate [periplasm]
   Genes: WP_073247652.1

21. D-fructose transport via diffusion (extracellular to periplasm)
   D-Fructose [extracellular space] ⇌ D-Fructose [periplasm]

22. Fumarate transport via diffusion (extracellular to periplasm)
   Fumarate [extracellular space] ⇌ Fumarate [periplasm]

23. Glycero-3-phosphoethanolamine transport via diffusion (extracellular to periplasm)
   Sn-Glycero-3-phosphoethanolamine [extracellular space] ⇌ Sn-Glycero-3-phosphoethanolamine [periplasm]

24. D-glucuronat transport via diffusion (extracellular to periplasm)
   D-Glucuronate [extracellular space] ⇌ D-Glucuronate [periplasm]
   Genes: WP_073247652.1

25. Glycerol transport via diffusion (extracellular to periplasm)
   Glycerol [extracellular space] ⇌ Glycerol [periplasm]
   Genes: WP_073247652.1

26. H2O transport via diffusion (extracellular to periplasm)
   H2O [extracellular space] ⇌ H2O [periplasm]
   Genes: WP_073247652.1 (can also be spontaneous)

27. Hydrogen transport via diffusion (extracellular to periplasm)
   H2 [extracellular space] ⇌ H2 [periplasm]
   Genes: WP_073247652.1

28. Proton transport via diffusion (extracellular to periplasm)
   H+ [extracellular space] ⇌ H+ [periplasm]
   Genes: WP_073247652.1

29. Hypoxanthine transport via diffusion (extracellular to periplasm)
   Hypoxanthine [extracellular space] ⇌ Hypoxanthine [periplasm]
   Genes: WP_073247652.1

30. L-isoleucine transport via diffusion (extracellular to periplasm)
   L-Isoleucine [extracellular space] ⇌ L-Isoleucine [periplasm]
   Genes: WP_073247652.1

31. L-leucine transport via diffusion (extracellular to periplasm)
   L-Leucine [extracellular space] ⇌ L-Leucine [periplasm]
   Genes: WP_073247652.1

32. Malate transport via diffusion (extracellular to periplasm)
   L-Malate [extracellular space] ⇌ L-Malate [periplasm]

33. Methanol transport via diffusion (extracellular to periplasm)
   Methanol [extracellular space] ⇌ Methanol [periplasm]
   Genes: WP_073247652.1

34. Magnesium (Mg+2) transport via diffusion (extracellular to periplasm)
   Magnesium [extracellular space] ⇌ Magnesium [periplasm]
   Genes: WP_073247652.1

35. Manganese (Mn+2) transport via diffusion (extracellular to periplasm)
   Mn2+ [extracellular space] ⇌ Mn2+ [periplasm]
   Genes: WP_073247652.1

36. Molybdate transport via diffusion (extracellular to periplasm)
   Molybdate [extracellular space] ⇌ Molybdate [periplasm]
   Genes: WP_073247652.1

37. Nitrious oxide transport via diffusion (extracellular to periplasm)
   Nitrous oxide [extracellular space] ⇌ Nitrous oxide [periplasm]

38. Sodium transport via diffusion (extracellular to periplasm)
   Sodium [extracellular space] ⇌ Sodium [periplasm]
   Genes: WP_073247652.1

39. Ammonia transport via diffusion (extracellular to periplasm)
   Ammonium [extracellular space] ⇌ Ammonium [periplasm]
   Genes: WP_073247652.1 (can also be spontaneous)

40. Nickel transport via diffusion (extracellular to periplasm)
   Nickel [extracellular space] ⇌ Nickel [periplasm]
   Genes: WP_073247652.1

41. Nitrite transport via diffusion (extracellular to periplasm)
   Nitrite [extracellular space] ⇌ Nitrite [periplasm]
   Genes: WP_073247652.1

42. Nitrate transport via diffusion (extracellular to periplasm)
   Nitrate [extracellular space] ⇌ Nitrate [periplasm]
   Genes: WP_073247652.1

43. Ornithine transport via diffusion (extracellular to periplasm)
   Ornithine [extracellular space] ⇌ Ornithine [periplasm]

44. Phosphate transport via diffusion (extracellular to periplasm)
   Phosphate [extracellular space] ⇌ Phosphate [periplasm]
   Genes: WP_073247652.1

45. Propionate transport via diffusion
   Propionate (n-C3:0) [extracellular space] ⇌ Propionate (n-C3:0) [periplasm]
   Genes: WP_073247652.1

46. L-proline transport via diffusion (extracellular to periplasm)
   L-Proline [extracellular space] ⇌ L-Proline [periplasm]

47. Pyruvate transport via diffusion (extracellular to periplasm)
   Pyruvate [extracellular space] ⇌ Pyruvate [periplasm]
   Genes: WP_073247652.1

48. Raffinose transport transport via diffusion extracellular to periplasm
   Raffinose [extracellular space] ⇌ Raffinose [periplasm]
   Genes: WP_073249964.1

49. Salicin transport transport via diffusion extracellular to periplasm
   Salicin [extracellular space] ⇌ Salicin [periplasm]
   Genes: WP_073249964.1

50. L-serine transport via diffusion (extracellular to periplasm)
   L-Serine [extracellular space] ⇌ L-Serine [periplasm]

51. Sulfate transport via diffusion (extracellular to periplasm)
   Sulfate [extracellular space] ⇌ Sulfate [periplasm]
   Genes: WP_073247652.1

52. Sucrose transport transport via diffusion (extracellular to periplasm)
   Sucrose [extracellular space] ⇌ Sucrose [periplasm]

53. L-threonine transport via diffusion (extracellular to periplasm)
   L-Threonine [extracellular space] ⇌ L-Threonine [periplasm]

54. Trehalose transport via diffusion (extracellular to periplasm)
   Trehalose [extracellular space] ⇌ Trehalose [periplasm]

55. L-valine transport via diffusion (extracellular to periplasm)
   L-Valine [extracellular space] ⇌ L-Valine [periplasm]
   Genes: WP_073247652.1

56. Zinc (Zn+2) transport via diffusion (extracellular to periplasm)
   Zinc [extracellular space] ⇌ Zinc [periplasm]
   Genes: WP_073247652.1

Genes: WP_073247652.1, WP_073249964.1